# Polycomb repressive complex - Plasmodium falciparum 3D7
KEGG pathway pfa03083
Organism: Plasmodium falciparum 3D7 (Eukaryotes > Protists > Alveolates > Apicomplexans)
Derived from the reference map by orthology, which does not show that the pathway is active here.
Class: Genetic Information Processing > Chromosome

[Genes]
- PF3D7_0110700: chromatin assembly factor 1 protein WD40 domain, putative [K10752]
- PF3D7_1433300: chromatin assembly factor 1 P55 subunit, putative [K10752]
- PF3D7_1329300: chromatin assembly factor 1 subunit B, putative [K10752]
- PF3D7_0209700: RING zinc finger protein, putative [K10695; EC 2.3.2.27]
- PF3D7_1203900: ubiquitin-conjugating enzyme E2 [K06689; EC 2.3.2.23]
- PF3D7_1367000: suppressor of kinetochore protein 1, putative [K03094]
- PF3D7_0726500: ubiquitin carboxyl-terminal hydrolase, putative [K11838; EC 3.4.19.12]
- PF3D7_1103700: casein kinase II beta chain [K03115]
- PF3D7_1342400: casein kinase II beta chain [K03115]
- PF3D7_0925700: histone deacetylase 1 [K06067; EC 3.5.1.98]
